Pathway: Efferocytosis - Sphingorhabdus lutea
KEGG pathway sphl04148
Organism: Sphingorhabdus lutea (Prokaryotes > Bacteria > Alphaproteobacteria > Sphingorhabdus)
The steps and any description are KEGG's general ones. This genome's genes are matched to them by orthology.
Class: Cellular Processes > Transport and catabolism

## Genes
- LPB140_07375: decarboxylase [K01581; EC 4.1.1.17]
- LPB140_04745: ubiquinol-cytochrome c reductase iron-sulfur subunit [K00411; EC 7.1.1.8]
